Organism: Streptococcus pneumoniae TIGR4
Source: SPNE170187Cyc 17.0 (computationally predicted pathway/genome database)

Reaction steps:
1. pppGpp + H2O => H+ + GTP + diphosphate (EC 3.1.7.2)
   enzyme: guanosine 3'-diphosphate 5'-triphosphate 3'-diphosphatase, encoded by SP_1645; located in cytoplasm; evidence: computational, PMID 15189570
   follows step 2
2. GTP + ATP => pppGpp + AMP (EC 2.7.6.5)
   enzyme: GTP pyrophosphokinase, encoded by SP_1645; located in cytoplasm
   follows step 6
3. H2O + pppGpp => H+ + phosphate + ppGpp (EC 3.6.1.40)
   no enzyme is linked to this step in the database
4. ATP + GDP => AMP + ppGpp (EC 2.7.6.5)
   enzyme: GTP pyrophosphokinase, encoded by SP_1645; located in cytoplasm
   follows step 5
5. ppGpp + H2O => H+ + diphosphate + GDP (EC 3.1.7.2)
   enzyme: guanosine-3',5'-bis(diphosphate) 3'-diphosphatase, encoded by SP_1645; located in cytoplasm; evidence: computational, PMID 15189570
   follows step 3
6. GDP + ATP => GTP + ADP (EC 2.7.4.6)
   no enzyme is linked to this step in the database

Genes (2): SP_1645, ndk

The pathway described above is: ppGpp biosynthesis

Identifier: PPGPPMET-PWY
Synonyms: guanosine 3'-diphosphate 5'-diphosphate biosynthesis
Pathway class: Metabolic Regulators Biosynthesis
Evidence: computational
